A KEGG organism pathway
Organism: Thiobacillus denitrificans (Prokaryotes > Bacteria > Betaproteobacteria > Thiobacillus)
Derived from the reference map by orthology, which does not show that the pathway is active here.

Genes:
- Tbd_0122: D-alanine--D-alanine ligase [K01921; EC 6.3.2.4]
- Tbd_2100: alanine racemase [K01775; EC 5.1.1.1]
- Tbd_0115: UDP-N-acetylmuramoylalanyl-D-glutamyl-2,6-diaminopimelate-D-alanyl-D-alanyl ligase [K01929; EC 6.3.2.10]
- Tbd_0116: Phospho-N-acetylmuramoyl-pentapeptide transferase [K01000; EC 2.7.8.13]
- Tbd_0119: N-acetylglucosaminyltransferase, MurG [K02563; EC 2.4.1.227]

Name of this pathway: Vancomycin resistance - Thiobacillus denitrificans
KEGG pathway tbd01502
Class: Human Diseases > Drug resistance: antimicrobial
